Pathway: Tryptophan metabolism - Methanococcus maripaludis OS7
KEGG pathway mmao00380
Organism: Methanococcus maripaludis OS7 (Prokaryotes > Archaea > Methanobacteriota > Methanococcus)
Projected from a reference pathway through KEGG orthologs, so not all of it need apply to this organism.
Class: Metabolism > Amino acid metabolism

Reactions:
* L-Formylkynurenine => L-Kynurenine. L-Formylkynurenine + H2O <=> Formate + L-Kynurenine (R01959, EC 3.5.1.9). Catalysed by arylformamidase: MMOS7_01590.
* Formylanthranilate => Anthranilate. Formylanthranilate + H2O <=> Formate + Anthranilate (R00988, EC 3.5.1.9). Catalysed by arylformamidase: MMOS7_01590.
* 2-Oxoadipate => Glutaryl-CoA. 2-Oxoadipate + CoA + NAD+ <=> Glutaryl-CoA + CO2 + NADH + H+ (R01933, EC 1.2.1.-). Catalysed by dihydrolipoyl dehydrogenase: MMOS7_14360.
* Acetoacetyl-CoA => Acetyl-CoA. 2 Acetyl-CoA <=> CoA + Acetoacetyl-CoA (R00238, EC 2.3.1.9). Catalysed by acetyl-CoA C-acetyltransferase: MMOS7_13200.
* 5-Hydroxy-N-formylkynurenine => 5-Hydroxykynurenine. 5-Hydroxy-N-formylkynurenine + H2O <=> 5-Hydroxykynurenine + Formate (R04911, EC 3.5.1.9). Catalysed by arylformamidase: MMOS7_01590.
